EMBL GEMs Mycobacterium parmense DSM 44553: Glycine and Serine Metabolism
Organism: Mycobacterium parmense DSM 44553
7 reactions and 10 genes.
The model file names no subsystems; reactions are grouped by the subsystem or pathway that their identifiers have in BiGG, VMH, KEGG or MetaCyc, so a group may be only a fragment of its pathway.

reaction | equation | compartment | EC | gene rule | PMID
DSERDHr: D-serine dehydrogenase | Nicotinamide adenine dinucleotide phosphate + D-Serine <=> 2-Aminomalonate semialdehyde + H+ + Nicotinamide adenine dinucleotide phosphate - reduced | cytosol | - | WP_085271790.1 | -
LSERDHr: L-serine dehydrogenase | Nicotinamide adenine dinucleotide phosphate + L-Serine <=> 2-Aminomalonate semialdehyde + H+ + Nicotinamide adenine dinucleotide phosphate - reduced | cytosol | 1.1.1.276 | WP_085271492.1 or WP_085271790.1 | -
PGCD: Phosphoglycerate dehydrogenase | 3-Phospho-D-glycerate + Nicotinamide adenine dinucleotide => 3-Phosphohydroxypyruvate + H+ + Nicotinamide adenine dinucleotide - reduced | cytosol | 1.1.1.95 | WP_085267997.1 or WP_085271461.1 or WP_085271965.1 | -
PSERT: Phosphoserine transaminase | 3-Phosphohydroxypyruvate + L-Glutamate => 2-Oxoglutarate + O-Phospho-L-serine | cytosol | 2.6.1.52 | WP_085270088.1 | -
PSP_L: Phosphoserine phosphatase (L-serine) | H2O + O-Phospho-L-serine => Phosphate + L-Serine | cytosol | 3.1.3.3 | WP_085267938.1 or WP_085271806.1 | -
GHMT2r: Glycine hydroxymethyltransferase, reversible | L-Serine + 5,6,7,8-Tetrahydrofolate <=> Glycine + H2O + 5,10-Methylenetetrahydrofolate | cytosol | 2.1.2.1 | WP_085269400.1 | -
THRD: L-threonine dehydrogenase | Nicotinamide adenine dinucleotide + L-Threonine => L-2-Amino-3-oxobutanoate + H+ + Nicotinamide adenine dinucleotide - reduced | cytosol | 1.1.1.103 | WP_085267264.1 | -

Genes: WP_085271790.1, WP_085269400.1, WP_085271492.1, WP_085267997.1, WP_085271461.1, WP_085271965.1, WP_085270088.1, WP_085267938.1, WP_085271806.1, WP_085267264.1